Organism: Gordonia sputi NBRC 100414. Proteins placed by automatic annotation (unreviewed entries).

Sub-pathway: L-homocysteine from S-adenosyl-L-homocysteine
Step 1 of 1: adenosylhomocysteinase (EC 3.13.2.1). Genes: ahcY (GOSPT_117_00340, H5U5A3)
  S-adenosyl-L-homocysteine + H2O = L-homocysteine + adenosine [RHEA:21708]

Pathway: L-homocysteine biosynthesis (amino-acid biosynthesis) in Gordonia sputi NBRC 100414.
